biotin biosynthesis I in Aeromonas bestiarum
Subsystem of Aeromonas_bestiarum_S11_bc11__testmultiplegenomes_RAST_fbamodel_SEED_model (TheMEMOLab/SalmonMicrobialGenomeAtlas_SMGA), a genome-scale metabolic model of Aeromonas bestiarum. It holds 8 reactions and 11 genes.
The model file names no subsystems; reactions are grouped by the subsystem or pathway that their identifiers have in BiGG, VMH, KEGG or MetaCyc, so a group may be only a fragment of its pathway.

- Malonyl-acyl-carrierprotein- + Malonyl-acp-methyl-ester ⇌ CO2 + ACP + 3-Ketoglutaryl-ACP-methyl-ester in the cytosol_0. 3 oxo glutaryl acp methyl ester synthase, encoded by Aeromonas_bestiarum_S11_bc11__testmultiplegenomes.RAST.CDS.2802 or Aeromonas_bestiarum_S11_bc11__testmultiplegenomes.RAST.CDS.3933 or Aeromonas_bestiarum_S11_bc11__testmultiplegenomes.RAST.CDS.2535 or Aeromonas_bestiarum_S11_bc11__testmultiplegenomes.RAST.CDS.3936 or Aeromonas_bestiarum_S11_bc11__testmultiplegenomes.RAST.CDS.3950.
- NADPH + H+ + 3-Ketoglutaryl-ACP-methyl-ester ⇌ NADP + 3-Hydroxyglutaryl-ACP-methyl-ester in the cytosol_0. 3-oxo-glutaryl-[acp] methyl ester reductase (EC 1.1.1.100), encoded by Aeromonas_bestiarum_S11_bc11__testmultiplegenomes.RAST.CDS.3934 or Aeromonas_bestiarum_S11_bc11__testmultiplegenomes.RAST.CDS.2537.
- 3-Hydroxyglutaryl-ACP-methyl-ester → H2O + Enoylglutaryl-ACP-methyl-esters in the cytosol_0. RXN-11477 (EC 4.2.1.59), encoded by Aeromonas_bestiarum_S11_bc11__testmultiplegenomes.RAST.CDS.3677.
- NADPH + H+ + Enoylglutaryl-ACP-methyl-esters ⇌ NADP + Glutaryl-ACP-methyl-esters in the cytosol_0. RXN-11478 (EC 1.3.1.10), encoded by Aeromonas_bestiarum_S11_bc11__testmultiplegenomes.RAST.CDS.466 or Aeromonas_bestiarum_S11_bc11__testmultiplegenomes.RAST.CDS.2968.
- Malonyl-acyl-carrierprotein- + Glutaryl-ACP-methyl-esters → CO2 + ACP + 3-Ketopimeloyl-ACP-methyl-esters in the cytosol_0. RXN-11479 (EC 2.3.1.41), encoded by Aeromonas_bestiarum_S11_bc11__testmultiplegenomes.RAST.CDS.2802 or Aeromonas_bestiarum_S11_bc11__testmultiplegenomes.RAST.CDS.3936 or Aeromonas_bestiarum_S11_bc11__testmultiplegenomes.RAST.CDS.3950 or Aeromonas_bestiarum_S11_bc11__testmultiplegenomes.RAST.CDS.3933.
- NADPH + H+ + 3-Ketopimeloyl-ACP-methyl-esters ⇌ NADP + 3-hydroxypimeloyl-ACP-methyl-esters in the cytosol_0. 3-oxo-pimeloyl-[acp] methyl ester reductase (EC 1.1.1.100), encoded by Aeromonas_bestiarum_S11_bc11__testmultiplegenomes.RAST.CDS.3934 or Aeromonas_bestiarum_S11_bc11__testmultiplegenomes.RAST.CDS.2537.
- 3-hydroxypimeloyl-ACP-methyl-esters → H2O + Enoylpimeloyl-ACP-methyl-esters in the cytosol_0. RXN-11481 (EC 4.2.1.59), encoded by Aeromonas_bestiarum_S11_bc11__testmultiplegenomes.RAST.CDS.3677.
- 2 S-Adenosyl-L-methionine + L-Cysteine + Dethiobiotin → L-Alanine + 2 L-Methionine + BIOT + 2 5'-Deoxyadenosine in the cytosol_0. biotin synthase (EC 2.8.1.6), encoded by Aeromonas_bestiarum_S11_bc11__testmultiplegenomes.RAST.CDS.3347.